MapMan bin: Protein modification > phosphorylation > TKL protein kinase superfamily > MLK protein kinase families > protein kinase (MLK-II)
Species: Trifolium pratense
Database: MapMan bin assignment (PLAZA 5.0)
Identifier: 18.4.1.31.2
Parent bin: Protein modification > phosphorylation > TKL protein kinase superfamily > MLK protein kinase families

Genes assigned to this bin (2):
- TPR.G15671
- TPR.G40325
